Selenocysteinyl-tRNA(Sec) biosynthesis in Ardenticatena maritima

Class: Aminoacyl-tRNA biosynthesis. Proteins placed by automatic annotation (unreviewed entries).

Sub-pathway: L-seryl-tRNA(Sec) from L-serine and tRNA(Sec)
Step 1 of 1: serine--tRNA ligase (EC 6.1.1.11). Genes: serS (ARMA_2974, A0A0M8KB04)
  tRNA(Sec) + L-serine + ATP = L-seryl-tRNA(Sec) + AMP + diphosphate + H(+) [RHEA:42580]
  tRNA(Ser) + L-serine + ATP = L-seryl-tRNA(Ser) + AMP + diphosphate + H(+) [RHEA:12292]

Sub-pathway: selenocysteinyl-tRNA(Sec) from L-seryl-tRNA(Sec) (bacterial route)
Step 1 of 1: L-seryl-tRNA(Sec) selenium transferase (EC 2.9.1.1). Genes: selA (ARMA_2067, A0A0M9UD51)
  L-seryl-tRNA(Sec) + selenophosphate + H(+) = L-selenocysteinyl-tRNA(Sec) + phosphate [RHEA:22728]
